# Cd200
Organism: Mus musculus (translated from human by orthology)
Identifier: Q80VX2

Regulation collected from pathway and interaction resources:
- Cd200r1 (Cell surface glycoprotein CD200 receptor 1) acts on Cd200 [BioGRID, CellPhoneDB, HINT, HPRD, Lit-BM-17, Wojtowicz2020, connectomeDB2020; PMID 12960329, 21982860, 10981966]
- Cd200r4 (Cell surface glycoprotein CD200 receptor 4) acts on Cd200 [BioGRID, CellPhoneDB, HINT, HPRD, Lit-BM-17, Wojtowicz2020, connectomeDB2020; PMID 12960329, 21982860, 10981966]
- Papln acts on Cd200 [Cellinker, Wojtowicz2020; PMID 32822567]
- Cebpb (CCAAT/enhancer-binding protein beta) induces transcription of Cd200 [ExTRI, NTNU.Curated; PMID 15955564, 19386363]
- Irf1 (Interferon regulatory factor 1) induces transcription of Cd200 [ExTRI, NTNU.Curated; PMID 19386363]
- Stat1 induces transcription of Cd200 [ExTRI, NTNU.Curated, PAZAR, DoRothEA confidence D; PMID 19386363]